Pathway: Carbapenem biosynthesis - Guyparkeria halophila
KEGG pathway ghl00332
Organism: Guyparkeria halophila (Prokaryotes > Bacteria > other Gammaproteobacteria > Guyparkeria)
Genes are placed on KEGG's reference pathway by orthology. The organism may not use every step.
Class: Metabolism > Biosynthesis of other secondary metabolites

Carbapenems are broad-spectrum beta-lactam antibiotics, which are often considered as the antibiotics of last resort. A naturally occurring carbapenem, thienamycin, was first discovered in Streptomyces cattleya. This diagram shows how a simple carbapenem, carbapenem-3-carboxylate, is synthesized from malonyl-CoA and pyrroline-5-carboxylate. For structurally complex carbapenems, such as thienamycin, olivanic acid, epi-thienamycin and carbapenems of the OA-6129 group, uncertainty remains about the mechanism and timing for the inversion of the C-5 carbapenam bridgehead, the desaturation of the C-2/C-3 bond and the attachment of the C-2 and C-6 side chains.

Reactions:
* L-Glutamate => L-Glutamyl 5-phosphate. ATP + L-Glutamate <=> ADP + L-Glutamyl 5-phosphate (R00239, EC 2.7.2.11). Catalysed by glutamate 5-kinase: GM160_11005.
* L-Glutamyl 5-phosphate => L-Glutamate 5-semialdehyde. L-Glutamate 5-semialdehyde + Orthophosphate + NADP+ <=> L-Glutamyl 5-phosphate + NADPH + H+ (R03313, EC 1.2.1.41). Catalysed by glutamate-5-semialdehyde dehydrogenase: GM160_07770.
